XMP biosynthesis via de novo pathway in Leucobacter aridicollis

Class: Purine metabolism. Proteins placed by automatic annotation (unreviewed entries).

Sub-pathway: XMP from IMP
Step 1 of 1: IMP dehydrogenase (EC 1.1.1.205). Genes: guaB (BJ960_001019, A0A852RA73)
  IMP + NAD(+) + H2O = XMP + NADH + H(+) [RHEA:11708]
